# Protein modification > phosphorylation > protein serine/threonine phosphatase superfamily > PPP Fe-Zn-dependent phosphatase families > Shewanella-like phosphatase (SLP)

Organism: Setaria viridis
Source: MapMan bin assignment (PLAZA 5.0)

Genes assigned to this bin (2):
- LOC117838143 (shewanella-like protein phosphatase 1)
- LOC117834032 (shewanella-like protein phosphatase 2)

Identifier: 18.4.25.1.8
Parent bin: Protein modification > phosphorylation > protein serine/threonine phosphatase superfamily > PPP Fe-Zn-dependent phosphatase families
